Organism: Pachysolen tannophilus NRRL Y-2460. Proteins placed by automatic annotation (unreviewed entries).

Sub-pathway: glycerone phosphate from glycerol (oxidative route)
Step 2 of 2: glycerone kinase (EC 2.7.1.29); triokinase (EC 2.7.1.28). Genes: PACTADRAFT_461 (A0A1E4U1U0), PACTADRAFT_462 (A0A1E4U1U7)
  dihydroxyacetone + ATP = dihydroxyacetone phosphate + ADP + H(+) [RHEA:15773]
  D-glyceraldehyde + ATP = D-glyceraldehyde 3-phosphate + ADP + H(+) [RHEA:13941]

Pathway: glycerol fermentation (polyol metabolism) in Pachysolen tannophilus NRRL Y-2460.
